Spermidine biosynthesis in Luteibacter rhizovicinus DSM 16549

Class: Amine and polyamine biosynthesis. Proteins placed by automatic annotation (unreviewed entries).

Sub-pathway: spermidine from putrescine
Step 1 of 1: spermidine synthase (EC 2.5.1.16). Genes: speE (BJI69_08455, A0A0G9H2S6)
  S-adenosyl 3-(methylsulfanyl)propylamine + putrescine = S-methyl-5'-thioadenosine + spermidine + H(+) [RHEA:12721]
